External stimuli response > symbiont > symbiosis signalling pathway > calcium cation channel (DMI1/Pollux/Castor)
Zea mays, MapMan bin assignment (PLAZA 5.0)

Identifier: 26.10.1.4
Parent bin: External stimuli response > symbiont > symbiosis signalling pathway

Genes assigned to this bin (3):
- LOC103631754 (putative ion channel POLLUX-like 2)
- LOC732770 (probable ion channel POLLUX)
- LOC732836 (probable ion channel CASTOR)
